Nitrate reduction (assimilation) in Komagataeibacter melaceti

Class: Nitrogen metabolism. Proteins placed by automatic annotation (unreviewed entries).

Other members. Genes: nirD (DY926_00625, A0A371Z4S1)
